NAD(+) biosynthesis in Geomesophilobacter sediminis

Class: Cofactor biosynthesis. Proteins placed by automatic annotation (unreviewed entries).

Sub-pathway: iminoaspartate from L-aspartate (oxidase route)
Step 1 of 1: L-aspartate oxidase (EC 1.4.3.16). Genes: nadB (JFN93_03705, A0A8J7JDP7)
  L-aspartate + O2 = iminosuccinate + H2O2 [RHEA:25876]

Sub-pathway: nicotinate D-ribonucleotide from nicotinate
Step 1 of 1: nicotinate phosphoribosyltransferase (EC 6.3.4.21). Genes: JFN93_02755 (A0A8J7JK64)
  5-phospho-alpha-D-ribose 1-diphosphate + nicotinate + ATP + H2O = nicotinate beta-D-ribonucleotide + ADP + phosphate + diphosphate [RHEA:36163]

Sub-pathway: nicotinate D-ribonucleotide from quinolinate
Step 1 of 1: nicotinate-nucleotide diphosphorylase (carboxylating) (EC 2.4.2.19). Genes: nadC (JFN93_22800, A0A8J7M2Y4)
  nicotinate beta-D-ribonucleotide + CO2 + diphosphate = quinolinate + 5-phospho-alpha-D-ribose 1-diphosphate + 2 H(+) [RHEA:12733]

Sub-pathway: deamido-NAD(+) from nicotinate D-ribonucleotide
Step 1 of 1: nicotinate-nucleotide adenylyltransferase (EC 2.7.7.18). Genes: nadD (JFN93_08815, A0A8J7JLE6)
  nicotinate beta-D-ribonucleotide + ATP + H(+) = deamido-NAD(+) + diphosphate [RHEA:22860]

Sub-pathway: NAD(+) from deamido-NAD(+) (ammonia route)
Step 1 of 1: NAD(+) synthase (EC 6.3.1.5). Genes: nadE (JFN93_20270, A0A8J7M1P9)
  deamido-NAD(+) + NH4(+) + ATP = AMP + diphosphate + NAD(+) + H(+) [RHEA:21188]

Not placed at a step:
Other members. Genes: nadA (JFN93_12985, A0A8J7IRM6)
